A KEGG organism pathway
Organism: Sulfurovum sp. NBC37-1 (Prokaryotes > Bacteria > Campylobacterota > Sulfurovum)
The steps and any description are KEGG's general ones. This genome's genes are matched to them by orthology.

## Reactions
  O-Phospho-4-hydroxy-L-threonine => 2-Amino-3-oxo-4-phosphonooxybutyrate. O-Phospho-4-hydroxy-L-threonine + NAD+ <=> 2-Amino-3-oxo-4-phosphonooxybutyrate + NADH + H+ (R05681, EC 1.1.1.262). Catalysed by 4-hydroxythreonine-4-phosphate dehydrogenase: pdxA (SUN_1688).
  2-Amino-3-oxo-4-phosphonooxybutyrate => 3-Amino-2-oxopropyl phosphate. 2-Amino-3-oxo-4-phosphonooxybutyrate <=> 3-Amino-2-oxopropyl phosphate + CO2 (R07406, EC 1.1.1.262). Catalysed by 4-hydroxythreonine-4-phosphate dehydrogenase: pdxA.
  3-Amino-2-oxopropyl phosphate => Pyridoxine phosphate. 3-Amino-2-oxopropyl phosphate + 1-Deoxy-D-xylulose 5-phosphate <=> Pyridoxine phosphate + Orthophosphate + 2 H2O (R05838, EC 2.6.99.2). Catalysed by pyridoxine 5-phosphate synthase: pdxJ (SUN_1687).
  O-Phospho-4-hydroxy-L-threonine => 4-Hydroxy-L-threonine. O-Phospho-4-hydroxy-L-threonine + H2O <=> 4-Hydroxy-L-threonine + Orthophosphate (R05086, EC 4.2.3.1). Catalysed by threonine synthase: thrC (SUN_1624).

The pathway described above: Vitamin B6 metabolism - Sulfurovum sp. NBC37-1
KEGG pathway sun00750
Class: Metabolism > Metabolism of cofactors and vitamins
